Organism: Pseudomonas frederiksbergensis. Proteins placed by automatic annotation (unreviewed entries).

Sub-pathway: S-adenosylmethioninamine from S-adenosyl-L-methionine
Step 1 of 1: adenosylmethionine decarboxylase (EC 4.1.1.50). Genes: speD (BLL42_16565, A0A1J0EMB6), speD (BK666_21580, A0A423K1J8)
  S-adenosyl-L-methionine + H(+) = S-adenosyl 3-(methylsulfanyl)propylamine + CO2 [RHEA:15981]

Pathway: S-adenosylmethioninamine biosynthesis (amine and polyamine biosynthesis) in Pseudomonas frederiksbergensis.
